Fatty Acid Degradation in Flavobacterium frigoris DSM 15719
Subsystem of EMBL GEMs Flavobacterium frigoris DSM 15719, a genome-scale metabolic model of Flavobacterium frigoris DSM 15719. It holds 3 reactions and 4 genes.
The model file names no subsystems; reactions are grouped by the subsystem or pathway that their identifiers have in BiGG, VMH, KEGG or MetaCyc, so a group may be only a fragment of its pathway.

1. Acyl-CoA dehydrogenase (butanoyl-CoA), EC 1.3.99.2
   Crotonoyl-CoA + H+ + NADH -> Butanoyl-CoA + NAD+  (cytosol)
   Genes: WP_074721367.1 or WP_074723051.1 or WP_074724592.1

2. Acyl-CoA dehydrogenase (hexanoyl-CoA), EC 1.3.1.44
   H+ + Trans-Hex-2-enoyl-CoA + NADH -> Hexanoyl-CoA (n-C6:0CoA) + NAD+  (cytosol)
   Genes: WP_074724592.1

3. Fatty acid  CoA ligase  tetradecanoate
   ATP + CoA + Tetradecanoate (n-C14:0) -> AMP + Diphosphate + Tetradecanoyl-CoA (n-C14:0CoA)  (cytosol)
   Genes: WP_074721428.1